One subsystem of AGORA2 Lactobacillus iners ATCC 55195, a genome-scale metabolic model of Lactobacillus iners ATCC 55195, version 2.01: 18 reactions and 2 genes.
Reactions are grouped by the subsystem they have in other AGORA2 strains.

1. Hydrolysis of L-alanyl-L-aspartate, EC 3.4.11.23
   L-alanyl-L-aspartate + H2O <=> L-alanine + L-aspartate  (cytoplasm)
   Genes: HMPREF9223_RS03135 or HMPREF9223_RS01815

2. Hydrolysis of L-alanyl-L-glutamine, EC 3.4.11.23
   L-alanyl-L-glutamine + H2O <=> L-alanine + L-glutamine  (cytoplasm)
   Genes: HMPREF9223_RS03135 or HMPREF9223_RS01815

3. Hydrolysis of L-alanyl-L-glutamate, EC 3.4.11.23
   L-alanyl-L-glutamate + H2O <=> L-alanine + L-glutamate  (cytoplasm)
   Genes: HMPREF9223_RS03135 or HMPREF9223_RS01815

4. Hydrolysis of L-alanylglycine, EC 3.4.11.23
   L-alanylglycine + H2O <=> L-alanine + Glycine  (cytoplasm)
   Genes: HMPREF9223_RS03135 or HMPREF9223_RS01815

5. Hydrolysis of L-alanyl-L-histidine, EC 3.4.11.23
   L-alanyl-L-histidine + H2O <=> L-alanine + L-histidine  (cytoplasm)
   Genes: HMPREF9223_RS03135 or HMPREF9223_RS01815

6. Hydrolysis of L-alanyl-L-leucine, EC 3.4.11.23
   L-alanyl-L-leucine + H2O <=> L-alanine + L-leucine  (cytoplasm)
   Genes: HMPREF9223_RS03135 or HMPREF9223_RS01815

7. Hydrolysis of L-alanyl-L-threonine, EC 3.4.11.23
   L-alanyl-L-threonine + H2O <=> L-alanine + L-threonine  (cytoplasm)
   Genes: HMPREF9223_RS03135 or HMPREF9223_RS01815

8. Hydrolysis of L-methionyl-L-alanine, EC 3.4.11.23
   H2O + L-methionyl-L-alanine <=> L-alanine + L-methionine  (cytoplasm)
   Genes: HMPREF9223_RS03135 or HMPREF9223_RS01815

9. Hydrolysis of Glycyl-L-methionine, EC 3.4.11.23
   Glycyl-L-methionine + H2O <=> Glycine + L-methionine  (cytoplasm)
   Genes: HMPREF9223_RS03135 or HMPREF9223_RS01815

10. Hydrolysis of Glycyl-L-asparagine, EC 3.4.11.23
   Glycyl-L-asparagine + H2O <=> L-asparagine + Glycine  (cytoplasm)
   Genes: HMPREF9223_RS03135 or HMPREF9223_RS01815

11. Hydrolysis of Glycyl-L-aspartate, EC 3.4.11.23
   Glycyl-L-aspartate + H2O <=> L-aspartate + Glycine  (cytoplasm)
   Genes: HMPREF9223_RS03135 or HMPREF9223_RS01815

12. Hydrolysis of Glycyl-L-glutamine, EC 3.4.11.23
   Glycyl-L-glutamine + H2O <=> L-glutamine + Glycine  (cytoplasm)
   Genes: HMPREF9223_RS03135 or HMPREF9223_RS01815

13. Hydrolysis of Glycyl-L-glutamate, EC 3.4.11.23
   Glycyl-L-glutamate + H2O <=> L-glutamate + Glycine  (cytoplasm)
   Genes: HMPREF9223_RS03135 or HMPREF9223_RS01815

14. Hydrolysis of Glycylleucine, EC 3.4.11.2
   Glycylleucine + H2O <=> Glycine + L-leucine  (cytoplasm)
   Genes: HMPREF9223_RS03135 or HMPREF9223_RS01815

15. Hydrolysis of Glycylphenylalanine, EC 3.4.11.2
   Glycylphenylalanine + H2O <=> Glycine + L-phenylalanine  (cytoplasm)
   Genes: HMPREF9223_RS03135 or HMPREF9223_RS01815

16. Hydrolysis of Prolylglycine, EC 3.4.13.18
   Glycylproline + H2O <=> Glycine + L-proline  (cytoplasm)
   Genes: HMPREF9223_RS03135 or HMPREF9223_RS01815

17. Hydrolysis of Glycyl-L-tyrosine, EC 3.4.11.23
   Glycyl-L-tyrosine + H2O <=> Glycine + L-tyrosine  (cytoplasm)
   Genes: HMPREF9223_RS03135 or HMPREF9223_RS01815

18. Gly-Cys aminopeptidase
   Gly-Cys + H2O => L-cysteine + Glycine  (cytoplasm)
   Genes: HMPREF9223_RS03135 or HMPREF9223_RS01815

Genes: HMPREF9223_RS03135, HMPREF9223_RS01815

Subsystem: Peptide metabolism